Organism: Rattus norvegicus (translated from human by orthology)

Regulation collected from pathway and interaction resources:
A0A0G2JSI8 regulates transcription of [this gene product] [HTRIdb; PMID 20610535]

Target: Mxra8
Identifier: Q5XI43
Protein name: Matrix remodeling-associated protein 8